Regulon: glysoja_014758 targets
Species: Glycine soja
Database: PlantRegMap
Method: promoter scan with the factor's binding motif, no further support

Genes with the motif in their promoter (914):
glysoja_040438, glysoja_012707, glysoja_029464, glysoja_038483, glysoja_009459, glysoja_028086, glysoja_031848, glysoja_014084, glysoja_015840, glysoja_029312, glysoja_025267, glysoja_001517, glysoja_029682, glysoja_001475, glysoja_043628, glysoja_024587, glysoja_023093, glysoja_050091, glysoja_032140, glysoja_001767, glysoja_026034, glysoja_009146, glysoja_018347, glysoja_004647, glysoja_035034,
glysoja_038971, glysoja_011412, glysoja_002697, glysoja_006496, glysoja_049480, glysoja_049497, glysoja_039326, glysoja_009252, glysoja_040704, glysoja_012534, glysoja_001293, glysoja_017207, glysoja_033392, glysoja_024516, glysoja_023102, glysoja_017726, glysoja_015013, glysoja_020712, glysoja_006934, glysoja_025207, glysoja_003631, glysoja_008149, glysoja_023048, glysoja_019972, glysoja_042994,
glysoja_038011, glysoja_042197, glysoja_016702, glysoja_036413, glysoja_025914, glysoja_041198, glysoja_004588, glysoja_032526, glysoja_011297, glysoja_042579, glysoja_021930, glysoja_029145, glysoja_008456, glysoja_001993, glysoja_004882, glysoja_009844, glysoja_032908, glysoja_046478, glysoja_031099, glysoja_018016, glysoja_003277, glysoja_024508, glysoja_017139, glysoja_006017, glysoja_028001,
glysoja_007869, glysoja_001299, glysoja_018186, glysoja_049240, glysoja_041643, glysoja_011855, glysoja_049448, glysoja_020852, glysoja_012859, glysoja_025806, glysoja_008013, glysoja_049153, glysoja_020660, glysoja_038827, glysoja_004954, glysoja_038423, glysoja_025979, glysoja_008685, glysoja_039217, glysoja_006933, glysoja_025333, glysoja_045363, glysoja_014964, glysoja_033244, glysoja_015326,
glysoja_009913, glysoja_036188, glysoja_038847, glysoja_002528, glysoja_015472, glysoja_031715, glysoja_013469, glysoja_050305, glysoja_026139, glysoja_010046, glysoja_005420, glysoja_035294, glysoja_040975, glysoja_034358, glysoja_004313, glysoja_030827, glysoja_012147, glysoja_046495, glysoja_034296, glysoja_024968, glysoja_004009, glysoja_020492, glysoja_000453, glysoja_000076, glysoja_029820,
glysoja_018980, glysoja_024154, glysoja_007179, glysoja_020082, glysoja_018968, glysoja_036925, glysoja_013152, glysoja_001531, glysoja_017970, glysoja_028227, glysoja_018066, glysoja_048667, glysoja_013948, glysoja_015197, glysoja_026235, glysoja_040242, glysoja_038206, glysoja_017510, glysoja_043197, glysoja_016079, glysoja_006390, glysoja_019007, glysoja_044056, glysoja_026536, glysoja_040547,
glysoja_048082, glysoja_005031, glysoja_009871, glysoja_046821, glysoja_043899, glysoja_024958, glysoja_008451, glysoja_005583, glysoja_026528, glysoja_021040, glysoja_028695, glysoja_017423, glysoja_017940, glysoja_014408, glysoja_030994, glysoja_016666, glysoja_026968, glysoja_042817, glysoja_037553, glysoja_034248, glysoja_020970, glysoja_006012, glysoja_003275, glysoja_008844, glysoja_018852,
glysoja_002058, glysoja_016387, glysoja_022770, glysoja_026149, glysoja_030409, glysoja_047342, glysoja_047782, glysoja_037325, glysoja_010675, glysoja_039233, glysoja_012043, glysoja_038375, glysoja_043458, glysoja_038132, glysoja_038812, glysoja_035054, glysoja_031816, glysoja_045149, glysoja_015447, glysoja_011659, glysoja_010805, glysoja_032502, glysoja_029549, glysoja_043659, glysoja_014166,
glysoja_040240, glysoja_032186, glysoja_045862, glysoja_031728, glysoja_025380, glysoja_035322, glysoja_006906, glysoja_048157, glysoja_040257, glysoja_046879, glysoja_010839, glysoja_032792, glysoja_012924, glysoja_022552, glysoja_009873, glysoja_028749, glysoja_009112, glysoja_040743, glysoja_032444, glysoja_039437, glysoja_013800, glysoja_017728, glysoja_004564, glysoja_023573, glysoja_032690,
glysoja_000238, glysoja_010253, glysoja_039048, glysoja_049442, glysoja_016230, glysoja_003756, glysoja_044921, glysoja_049416, glysoja_025722, glysoja_046993, glysoja_002437, glysoja_032169, glysoja_001769, glysoja_006945, glysoja_001468, glysoja_016468, glysoja_036929, glysoja_001841, glysoja_042625, glysoja_033838, glysoja_036113, glysoja_030111, glysoja_007390, glysoja_042452, glysoja_014424,
glysoja_029491, glysoja_027132, glysoja_026092, glysoja_037515, glysoja_031972, glysoja_042077, glysoja_006955, glysoja_035026, glysoja_023562, glysoja_045949, glysoja_047970, glysoja_012960, glysoja_019212, glysoja_016605, glysoja_004051, glysoja_011622, glysoja_017401, glysoja_045469, glysoja_011760, glysoja_046730, glysoja_021976, glysoja_007878, glysoja_039929, glysoja_045766, glysoja_042101,
glysoja_004740, glysoja_011051, glysoja_014112, glysoja_027139, glysoja_019686, glysoja_024688, glysoja_020768, glysoja_048606, glysoja_022250, glysoja_014878, glysoja_014826, glysoja_035371, glysoja_012633, glysoja_040691, glysoja_021590, glysoja_042141, glysoja_050294, glysoja_010421, glysoja_011848, glysoja_040677, glysoja_039656, glysoja_005627, glysoja_011370, glysoja_023107, glysoja_008028,
glysoja_028603, glysoja_027023, glysoja_011770, glysoja_032166, glysoja_006469, glysoja_014387, glysoja_015532, glysoja_017085, glysoja_040149, glysoja_013880, glysoja_021794, glysoja_023174, glysoja_021183, glysoja_041399, glysoja_026820, glysoja_035127, glysoja_032619, glysoja_016241, glysoja_027248, glysoja_015759, glysoja_042964, glysoja_045805, glysoja_011714, glysoja_040380, glysoja_031325,
glysoja_039463, glysoja_019567, glysoja_015816, glysoja_003467, glysoja_044167, glysoja_047392, glysoja_012348, glysoja_000983, glysoja_002333, glysoja_036516, glysoja_028816, glysoja_041105, glysoja_042352, glysoja_025896, glysoja_043890, glysoja_032318, glysoja_019484, glysoja_010066, glysoja_046407, glysoja_033570, glysoja_024058, glysoja_001078, glysoja_028435, glysoja_005183, glysoja_028107,
glysoja_035072, glysoja_044992, glysoja_032139, glysoja_011460, glysoja_028193, glysoja_041767, glysoja_016528, glysoja_011950, glysoja_049090, glysoja_012379, glysoja_032114, glysoja_002200, glysoja_003232, glysoja_039390, glysoja_020949, glysoja_003186, glysoja_046432, glysoja_043253, glysoja_018456, glysoja_046233, glysoja_004166, glysoja_022310, glysoja_011498, glysoja_047677, glysoja_032969,
glysoja_039814, glysoja_045169, glysoja_000096, glysoja_041053, glysoja_021975, glysoja_028260, glysoja_016448, glysoja_040065, glysoja_013087, glysoja_022852, glysoja_018925, glysoja_032149, glysoja_001224, glysoja_011555, glysoja_031768, glysoja_003543, glysoja_005087, glysoja_041124, glysoja_048314, glysoja_029525, glysoja_043055, glysoja_005498, glysoja_005879, glysoja_048680, glysoja_008460,
glysoja_003248, glysoja_007219, glysoja_005294, glysoja_031042, glysoja_005035, glysoja_031521, glysoja_023160, glysoja_050263, glysoja_008721, glysoja_023189, glysoja_031049, glysoja_032653, glysoja_045438, glysoja_005221, glysoja_032552, glysoja_040964, glysoja_047385, glysoja_018103, glysoja_037617, glysoja_001035, glysoja_030859, glysoja_023604, glysoja_019961, glysoja_042436, glysoja_032151,
glysoja_002485, glysoja_014762, glysoja_005422, glysoja_024033, glysoja_024708, glysoja_026276, glysoja_044062, glysoja_024105, glysoja_021720, glysoja_037632, glysoja_013888, glysoja_030896, glysoja_000366, glysoja_028598, glysoja_007619, glysoja_040292, glysoja_017559, glysoja_050261, glysoja_002799, glysoja_019032, glysoja_026932, glysoja_039220, glysoja_050318, glysoja_040001, glysoja_002467,
glysoja_047573, glysoja_046689, glysoja_023662, glysoja_041631, glysoja_038635, glysoja_035774, glysoja_023634, glysoja_005356, glysoja_021915, glysoja_028157, glysoja_007021, glysoja_009408, glysoja_019149, glysoja_035775, glysoja_032224, glysoja_000796, glysoja_047340, glysoja_042147, glysoja_050230, glysoja_036373, glysoja_014784, glysoja_017064, glysoja_019452, glysoja_024157, glysoja_023666,
glysoja_047597, glysoja_023110, glysoja_003891, glysoja_038218, glysoja_042526, glysoja_004420, glysoja_002999, glysoja_011781, glysoja_016055, glysoja_011973, glysoja_001955, glysoja_009277, glysoja_024331, glysoja_035722, glysoja_044692, glysoja_038263, glysoja_006370, glysoja_020801, glysoja_023357, glysoja_004671, glysoja_020756, glysoja_047037, glysoja_007289, glysoja_015696, glysoja_044878,
glysoja_026990, glysoja_037317, glysoja_007991, glysoja_043632, glysoja_007133, glysoja_030824, glysoja_025628, glysoja_022501, glysoja_038823, glysoja_002555, glysoja_002436, glysoja_003174, glysoja_009530, glysoja_019276, glysoja_007265, glysoja_000737, glysoja_041575, glysoja_007760, glysoja_001896, glysoja_023406, glysoja_008244, glysoja_014342, glysoja_029075, glysoja_027313, glysoja_012635,
glysoja_006084, glysoja_026223, glysoja_015131, glysoja_011640, glysoja_002205, glysoja_035326, glysoja_045686, glysoja_019462, glysoja_035433, glysoja_019976, glysoja_025393, glysoja_039323, glysoja_023722, glysoja_038313, glysoja_042047, glysoja_002989, glysoja_009741, glysoja_037137, glysoja_036400, glysoja_034381, glysoja_026919, glysoja_010906, glysoja_012297, glysoja_049973, glysoja_047387,
glysoja_020100, glysoja_000726, glysoja_018888, glysoja_048647, glysoja_027480, glysoja_040959, glysoja_011865, glysoja_023319, glysoja_028379, glysoja_036447, glysoja_012389, glysoja_014522, glysoja_010515, glysoja_042894, glysoja_021016, glysoja_001525, glysoja_015495, glysoja_028022, glysoja_033543, glysoja_010143, glysoja_001403, glysoja_007824, glysoja_040857, glysoja_035277, glysoja_039995,
glysoja_001620, glysoja_035200, glysoja_003914, glysoja_037603, glysoja_030862, glysoja_035780, glysoja_046735, glysoja_017217, glysoja_016708, glysoja_045550, glysoja_038757, glysoja_031756, glysoja_016601, glysoja_028196, glysoja_009576, glysoja_023800, glysoja_014093, glysoja_049169, glysoja_014263, glysoja_042011, glysoja_024866, glysoja_024074, glysoja_024608, glysoja_040974, glysoja_002412,
glysoja_011570, glysoja_012076, glysoja_045336, glysoja_006732, glysoja_000645, glysoja_001242, glysoja_028658, glysoja_028432, glysoja_007622, glysoja_036078, glysoja_039708, glysoja_025646, glysoja_020135, glysoja_033351, glysoja_036852, glysoja_050319, glysoja_045443, glysoja_034267, glysoja_012394, glysoja_016326, glysoja_001865, glysoja_026822, glysoja_020085, glysoja_048776, glysoja_045180,
glysoja_036757, glysoja_018484, glysoja_007698, glysoja_013626, glysoja_007749, glysoja_004175, glysoja_000464, glysoja_045349, glysoja_003303, glysoja_037408, glysoja_032366, glysoja_015010, glysoja_040724, glysoja_036524, glysoja_033356, glysoja_044766, glysoja_020512, glysoja_047180, glysoja_028436, glysoja_004415, glysoja_032791, glysoja_043478, glysoja_025913, glysoja_017038, glysoja_048963,
glysoja_029193, glysoja_031359, glysoja_009235, glysoja_032118, glysoja_048839, glysoja_044547, glysoja_012189, glysoja_036103, glysoja_021529, glysoja_026797, glysoja_011719, glysoja_020154, glysoja_042061, glysoja_021709, glysoja_038412, glysoja_030755, glysoja_040426, glysoja_017860, glysoja_013104, glysoja_025901, glysoja_003054, glysoja_025390, glysoja_047938, glysoja_013236, glysoja_044523,
glysoja_003601, glysoja_038392, glysoja_047763, glysoja_048848, glysoja_042751, glysoja_006604, glysoja_028629, glysoja_026364, glysoja_006737, glysoja_043045, glysoja_008172, glysoja_039804, glysoja_018477, glysoja_003379, glysoja_032634, glysoja_000178, glysoja_011332, glysoja_015986, glysoja_046370, glysoja_008167, glysoja_037799, glysoja_048402, glysoja_017396, glysoja_011068, glysoja_013517,
glysoja_013436, glysoja_024754, glysoja_035984, glysoja_044514, glysoja_008511, glysoja_007819, glysoja_018895, glysoja_007805, glysoja_003971, glysoja_031606, glysoja_026823, glysoja_045784, glysoja_013452, glysoja_009773, glysoja_016967, glysoja_020851, glysoja_006551, glysoja_030734, glysoja_008483, glysoja_033353, glysoja_042045, glysoja_014500, glysoja_000941, glysoja_040634, glysoja_034388,
glysoja_008939, glysoja_036288, glysoja_041231, glysoja_008833, glysoja_043900, glysoja_006597, glysoja_019138, glysoja_019258, glysoja_044726, glysoja_008501, glysoja_034361, glysoja_043587, glysoja_013805, glysoja_005827, glysoja_048708, glysoja_024065, glysoja_027599, glysoja_002600, glysoja_012273, glysoja_046385, glysoja_027169, glysoja_033253, glysoja_046978, glysoja_032614, glysoja_014324,
glysoja_044190, glysoja_048657, glysoja_016629, glysoja_025293, glysoja_040446, glysoja_005712, glysoja_007659, glysoja_029386, glysoja_018587, glysoja_045195, glysoja_038084, glysoja_038459, glysoja_033314, glysoja_003318, glysoja_043808, glysoja_002391, glysoja_046822, glysoja_021533, glysoja_020750, glysoja_036875, glysoja_029152, glysoja_018193, glysoja_010692, glysoja_048832, glysoja_006944,
glysoja_021351, glysoja_008716, glysoja_016077, glysoja_039363, glysoja_016725, glysoja_050399, glysoja_040541, glysoja_023809, glysoja_020396, glysoja_008449, glysoja_011049, glysoja_030698, glysoja_047248, glysoja_033908, glysoja_012328, glysoja_043585, glysoja_045956, glysoja_007321, glysoja_028532, glysoja_047070, glysoja_022029, glysoja_005224, glysoja_043966, glysoja_011209, glysoja_006860,
glysoja_011969, glysoja_003550, glysoja_029007, glysoja_003834, glysoja_012450, glysoja_041597, glysoja_027353, glysoja_023060, glysoja_025183, glysoja_007137, glysoja_017796, glysoja_048433, glysoja_009505, glysoja_028324, glysoja_002435, glysoja_034739, glysoja_045190, glysoja_016342, glysoja_033753, glysoja_021182, glysoja_015241, glysoja_019655, glysoja_048675, glysoja_008412, glysoja_032488,
glysoja_027504, glysoja_021219, glysoja_041796, glysoja_028847, glysoja_045660, glysoja_008769, glysoja_033897, glysoja_021780, glysoja_045822, glysoja_018006, glysoja_049857, glysoja_037572, glysoja_010083, glysoja_000731, glysoja_013557, glysoja_038825, glysoja_033231, glysoja_022787, glysoja_040381, glysoja_026049, glysoja_010365, glysoja_044009, glysoja_049800, glysoja_000630, glysoja_018337,
glysoja_013002, glysoja_031910, glysoja_023474, glysoja_009152, glysoja_004755, glysoja_035505, glysoja_016900, glysoja_005705, glysoja_045898, glysoja_049601, glysoja_034630, glysoja_042437, glysoja_031253, glysoja_030403, glysoja_017827, glysoja_026339, glysoja_032362, glysoja_033448, glysoja_032462, glysoja_032370, glysoja_015687, glysoja_020377, glysoja_003623, glysoja_015946, glysoja_020044,
glysoja_040323, glysoja_041532, glysoja_050357, glysoja_012822, glysoja_005547, glysoja_026725, glysoja_008376, glysoja_006175, glysoja_009461, glysoja_022907, glysoja_003602, glysoja_001055, glysoja_015351, glysoja_033957, glysoja_042762, glysoja_006636, glysoja_047148, glysoja_002008, glysoja_040710, glysoja_040435, glysoja_043026, glysoja_002100, glysoja_005000, glysoja_007190, glysoja_003547,
glysoja_009616, glysoja_018206, glysoja_039952, glysoja_029112, glysoja_022520, glysoja_047582, glysoja_016868, glysoja_016393, glysoja_043179, glysoja_018304, glysoja_017662, glysoja_004042, glysoja_004307, glysoja_037683
